L-homocysteine biosynthesis in Sphaerobacter thermophilus DSM 20745

Class: Amino-acid biosynthesis. Proteins placed by automatic annotation (unreviewed entries).

Sub-pathway: L-homocysteine from S-adenosyl-L-homocysteine
Step 1 of 1: adenosylhomocysteinase (EC 3.13.2.1). Genes: ahcY (Sthe_1121, D1C2U0)
  S-adenosyl-L-homocysteine + H2O = L-homocysteine + adenosine [RHEA:21708]
